GDP-L-fucose biosynthesis via de novo pathway in Caligus clemensi

Class: Nucleotide-sugar biosynthesis. Proteins placed by automatic annotation (unreviewed entries).

Other members. Genes: GMDS (C1C231)
